# Cytoskeleton > microfilament network > actin polymerisation > formin actin filament elongation factor activities > group-I formin

Organism: Arabidopsis thaliana
Source: MapMan bin assignment (Mercator4 X4, Ensembl Plants 39)

Genes assigned to this bin (11):
FH8, AT2G43800, FH4, AT3G07540, AFH1, AT1G59910, FH3, Fh5, FH6, AT3G05470, AT5G48360

Identifier: 20.2.2.6.1
Parent bin: Cytoskeleton > microfilament network > actin polymerisation > formin actin filament elongation factor activities
